Organism: Succiniclasticum ruminis DSM 9236. Proteins placed by automatic annotation (unreviewed entries).

Member: UDP-3-O-(3-hydroxymyristoyl)glucosamine N-acyltransferase (EC 2.3.1.191). Genes: lpxD (SAMN05216245_11148, A0A1I2C8Y5)
  a UDP-3-O-[(3R)-3-hydroxyacyl]-alpha-D-glucosamine + a (3R)-hydroxyacyl-[ACP] = a UDP-2-N,3-O-bis[(3R)-3-hydroxyacyl]-alpha-D-glucosamine + holo-[ACP] + H(+) [RHEA:53836]
Member: lipid-A-disaccharide synthase (EC 2.4.1.182). Genes: lpxB (SAMN05216245_11154, A0A1I2C9D4)
  a lipid X + a UDP-2-N,3-O-bis[(3R)-3-hydroxyacyl]-alpha-D-glucosamine = a lipid A disaccharide + UDP + H(+) [RHEA:67828]

Pathway: LPS lipid A biosynthesis (bacterial outer membrane biogenesis) in Succiniclasticum ruminis DSM 9236.
